Organism: Pseudonocardia thermophila. Proteins placed by automatic annotation (unreviewed entries).

Sub-pathway: N(2)-acetyl-L-ornithine from L-glutamate
Step 1 of 4: amino-acid N-acetyltransferase (EC 2.3.1.1); glutamate N-acetyltransferase (EC 2.3.1.35). Genes: argJ (SAMN05443637_1188, A0A1M6XUL0)
  L-glutamate + acetyl-CoA = N-acetyl-L-glutamate + CoA + H(+) [RHEA:24292]
  N(2)-acetyl-L-ornithine + L-glutamate = N-acetyl-L-glutamate + L-ornithine [RHEA:15349]
Step 2 of 4: acetylglutamate kinase (EC 2.7.2.8). Genes: argB (SAMN05443637_1187, A0A1M6XU55)
  N-acetyl-L-glutamate + ATP = N-acetyl-L-glutamyl 5-phosphate + ADP [RHEA:14629]
Step 3 of 4: N-acetyl-gamma-glutamyl-phosphate reductase (EC 1.2.1.38). Genes: argC (SAMN05443637_1189, A0A1M6XU73)
  N-acetyl-L-glutamate 5-semialdehyde + phosphate + NADP(+) = N-acetyl-L-glutamyl 5-phosphate + NADPH + H(+) [RHEA:21588]
Step 4 of 4: acetylornithine transaminase (EC 2.6.1.11). Genes: argD (SAMN05443637_1186, A0A1M6XU34)
  N(2)-acetyl-L-ornithine + 2-oxoglutarate = N-acetyl-L-glutamate 5-semialdehyde + L-glutamate [RHEA:18049]

Sub-pathway: carbamoyl phosphate from bicarbonate
Step 1 of 1: carbamoyl-phosphate synthase (glutamine-hydrolyzing) (EC 6.3.5.5). Genes: carA (SAMN05443637_101156, A0A1M6NBI4)
  hydrogencarbonate + L-glutamine + 2 ATP + H2O = carbamoyl phosphate + L-glutamate + 2 ADP + phosphate + 2 H(+) [RHEA:18633]
  L-glutamine + H2O = L-glutamate + NH4(+) [RHEA:15889]
Step 1 of 1: carbamoyl-phosphate synthase (glutamine-hydrolyzing) (EC 6.3.5.5); carbamoyl-phosphate synthase (ammonia) (EC 6.3.4.16). Genes: carB (SAMN05443637_101155, A0A1M6NBN7)
  hydrogencarbonate + L-glutamine + 2 ATP + H2O = carbamoyl phosphate + L-glutamate + 2 ADP + phosphate + 2 H(+) [RHEA:18633]
  hydrogencarbonate + NH4(+) + 2 ATP = carbamoyl phosphate + 2 ADP + phosphate + 2 H(+) [RHEA:18029]

Sub-pathway: L-arginine from L-ornithine and carbamoyl phosphate
Step 2 of 3: argininosuccinate synthase (EC 6.3.4.5). Genes: argG (SAMN05443637_101305, A0A1M6NKF9)
  L-citrulline + L-aspartate + ATP = 2-(N(omega)-L-arginino)succinate + AMP + diphosphate + H(+) [RHEA:10932]
Step 3 of 3: argininosuccinate lyase (EC 4.3.2.1). Genes: argH (SAMN05443637_1183, A0A1M6XU88)
  2-(N(omega)-L-arginino)succinate = fumarate + L-arginine [RHEA:24020]

Not placed at a step:
Other members. Genes: SAMN05443637_116183 (A0A1M6XDE7), argR (SAMN05443637_1184, A0A1M6XU03)

Pathway: L-arginine biosynthesis (amino-acid biosynthesis) in Pseudonocardia thermophila.
